# Pentose and glucuronate interconversions - Austrofundulus limnaeus (annual killifish)
KEGG pathway alim00040
Organism: Austrofundulus limnaeus (annual killifish) (Eukaryotes > Animals > Fishes > other Teleostei)
The steps and any description are KEGG's general ones. This genome's genes are matched to them by orthology.
Class: Metabolism > Carbohydrate metabolism

Glucuronate pathway (uronate pathway) (module M00014, complete in this genome):
1) UDP-glucose <=> UDP-glucuronate. UDP-glucose + H2O + 2 NAD+ <=> UDP-glucuronate + 2 NADH + 2 H+ (R00286, EC 1.1.1.22). Catalysed by UDPglucose 6-dehydrogenase: ugdh (106535450).
2) UDP-glucuronate <=> beta-D-Glucuronoside. UDP-glucuronate + ROH <=> UDP + beta-D-Glucuronoside (R01383, EC 2.4.1.17). Catalysed by glucuronosyltransferase: ugt5d1 (106514153), 106514154, 106517931, 106521877, 106521878, 106523143, 106528914, 106528915.
3) beta-D-Glucuronoside => D-Glucuronate. H2O + beta-D-Glucuronoside <=> D-Glucuronate + Alcohol (R01478, EC 3.2.1.31). Catalysed by beta-glucuronidase: gusb (106525415); klotho: kl (106514172).
4) D-Glucuronate <=> L-Gulonate. L-Gulonate + NADP+ <=> D-Glucuronate + NADPH + H+ (R01481, EC 1.1.1.2). Catalysed by alcohol dehydrogenase (NADP+): akr1a1a (106521742), akr1a1b (106530424).
5) L-Gulonate <=> 3-Dehydro-L-gulonate. L-Gulonate + NAD+ <=> 3-Dehydro-L-gulonate + NADH + H+ (R02640, EC 1.1.1.45). Catalysed by L-gulonate 3-dehydrogenase: cryl1 (106524932).
6) 3-Dehydro-L-gulonate <=> L-Xylulose. Reaction R01905. No gene is listed for this step.
7) L-Xylulose <=> Xylitol. Xylitol + NADP+ <=> L-Xylulose + NADPH + H+ (R01904, EC 1.1.1.10). Catalysed by L-xylulose reductase: dcxr (106536802).
8) Xylitol <=> D-Xylulose. Xylitol + NAD+ <=> D-Xylulose + NADH + H+ (R01896, EC 1.1.1.14). Catalysed by L-iditol 2-dehydrogenase: sord (106530707).
9) D-Xylulose <=> D-Xylulose 5-phosphate. ATP + D-Xylulose <=> ADP + D-Xylulose 5-phosphate (R01639, EC 2.7.1.17). Catalysed by xylulokinase: xylb (106534052).

Further reactions:
  D-Glucose 1-phosphate => UDP-glucose. UTP + D-Glucose 1-phosphate <=> Diphosphate + UDP-glucose (R00289, EC 2.7.7.9). Catalysed by UTP--glucose-1-phosphate uridylyltransferase: ugp2b (106526770), 106535767.
  D-Glucuronate <=> D-Glucuronate 1-phosphate. ATP + D-Glucuronate <=> ADP + D-Glucuronate 1-phosphate (R01476, EC 2.7.1.43). Catalysed by glucuronokinase: gkup (106527866).
  Xylitol <=> D-Xylose. Xylitol + NADP+ <=> D-Xylose + NADPH + H+ (R01431, EC 1.1.1.21). Catalysed by aldehyde reductase: akr1b1.2 (106523520).
  D-Xylose => D-Xylonolactone. D-Xylose + NADP+ <=> D-Xylonolactone + NADPH + H+ (R01430, EC 1.1.1.179). Catalysed by dihydrodiol dehydrogenase / D-xylose 1-dehydrogenase (NADP): dhdh.1 (106529988), 106530000.
  D-Ribulose 5-phosphate <=> D-Xylulose 5-phosphate (R01529, EC 5.1.3.1). Catalysed by ribulose-phosphate 3-epimerase: rpe (106532437).
  D-Ribulose <=> D-Ribulose 5-phosphate. ATP + D-Ribulose <=> ADP + D-Ribulose 5-phosphate (R01526, EC 2.7.1.47). Catalysed by D-ribulokinase: fggy (106521292).
  L-Arabitol <=> L-Arabinose. L-Arabitol + NAD+ <=> L-Arabinose + NADH + H+ (R01758, EC 1.1.1.21). Catalysed by aldehyde reductase: akr1b1.2.
  L-Arabitol <=> L-Arabinose. L-Arabitol + NADP+ <=> L-Arabinose + NADPH + H+ (R01759, EC 1.1.1.21). Catalysed by aldehyde reductase: akr1b1.2.
  D-Ribitol 5-phosphate <=> CDP-ribitol. CTP + D-Ribitol 5-phosphate <=> Diphosphate + CDP-ribitol (R02921, EC 2.7.7.40). Catalysed by D-ribitol-5-phosphate cytidylyltransferase: crppa (106524966).

Modules complete in this genome:
  Glucuronate pathway (uronate pathway) (M00014)
